L-methionine biosynthesis via salvage pathway in Acipenser ruthenus

Class: Amino-acid biosynthesis. Proteins placed by automatic annotation (unreviewed entries).

Sub-pathway: S-methyl-5-thio-alpha-D-ribose 1-phosphate from S-methyl-5'-thioadenosine (phosphorylase route)
Step 1 of 1: S-methyl-5'-thioadenosine phosphorylase (EC 2.4.2.28). Genes: MTAP (EOD39_15369, A0A662YIV6)
  S-methyl-5'-thioadenosine + phosphate = 5-(methylsulfanyl)-alpha-D-ribose 1-phosphate + adenine [RHEA:11852]

Sub-pathway: L-methionine from S-methyl-5-thio-alpha-D-ribose 1-phosphate
Step 5 of 6: acireductone dioxygenase (Fe(2+)-requiring) (EC 1.13.11.54); acireductone dioxygenase (Ni(2+)-requiring) (EC 1.13.11.53). Genes: ADI1 (EOD39_7323, A0A444U7A5)
  1,2-dihydroxy-5-(methylsulfanyl)pent-1-en-3-one + O2 = 4-methylsulfanyl-2-oxobutanoate + formate + 2 H(+) [RHEA:24504]
  1,2-dihydroxy-5-(methylsulfanyl)pent-1-en-3-one + O2 = 3-(methylsulfanyl)propanoate + CO + formate + 2 H(+) [RHEA:14161]
